One subsystem of 16bestgem Pythium ultimum, a genome-scale metabolic model of Globisporangium ultimum: 3 reactions and 6 genes.

- all-trans-heptaprenyl diphosphate + 4-Hydroxybenzoate → 4-hydroxy-3-heptaprenylbenzoate + diphosphate in the cytosol. RXN-9222, encoded by (PYU1_T013457 and PYU1_T013458) or (PYU1_T008370) or (PYU1_T014085).
- S-adenosyl-L-methionine + 2-methoxy-6-all trans-heptaprenyl-1,4-benzoquinol → H+ + 6-methoxy-3-methyl-2-all-trans-heptaprenyl-1,4-benzoquinol + S-adenosyl-L-homocysteine in the cytosol. 2-heptaprenyl-6-methoxy-1,4-benzoquinone methyltransferase, encoded by PYU1_T009110.
- S-adenosyl-L-methionine + 3-demethylubiquinol-7 → H+ + ubiquinol-7 + S-adenosyl-L-homocysteine in the cytosol. 3-demethylubiquinone-7 3-O-methyltransferase, encoded by PYU1_T008686.

Genes: PYU1_T013457, PYU1_T013458, PYU1_T008370, PYU1_T014085, PYU1_T009110, PYU1_T008686

Subsystem: ubiquinol-7 biosynthesis (prokaryotic)